# Phytohormone action > strigolactone > biosynthesis > carotenoid cleavage dioxygenase (CCD8)

Organism: Coffea canephora
Source: MapMan bin assignment (PLAZA 5.0)

Genes assigned to this bin (1):
- Cc08_g09540

Identifier: 11.9.1.3
Parent bin: Phytohormone action > strigolactone > biosynthesis
